Oxidative Phosphorylation in Maribacter arcticus DSM 23546
Subsystem of EMBL GEMs Maribacter arcticus DSM 23546, a genome-scale metabolic model of Maribacter arcticus DSM 23546. It holds 16 reactions and 19 genes.
The model file names no subsystems; reactions are grouped by the subsystem or pathway that their identifiers have in BiGG, VMH, KEGG or MetaCyc, so a group may be only a fragment of its pathway.

1. Calcium transport via ABC system, EC 3.6.3.8
   ATP [cytosol] + H2O [cytosol] + Calcium [extracellular space] -> ADP [cytosol] + Calcium [cytosol] + H+ [cytosol] + Phosphate [cytosol]
   Genes: WP_079512843.1

2. Cytochrome c oxidase, synechocystis (2 protons)
   4 H+ [cytosol] + 0.5 O2 [periplasm] + 2 Ferrocytochrome c6 [periplasm] -> 2 H+ [periplasm] + H2O [periplasm] + 2 Ferricytochrome c6 [periplasm]
   Genes: WP_079511688.1 and WP_079511701.1 and WP_079511702.1

3. Glycerol-3-phosphate dehydrogenase (ubiquinone-8)
   Glycerol 3-phosphate + Ubiquinone-8 -> Dihydroxyacetone phosphate + Ubiquinol-8  (cytosol)
   Genes: WP_079511344.1

4. Glycerol-3-phosphate dehydrogenase (menaquinone-8)
   Glycerol 3-phosphate + Menaquinone 8 -> Dihydroxyacetone phosphate + Menaquinol 8  (cytosol)
   Genes: WP_079511344.1

5. Glucose dehydrogenase (ubiquinone-8 as acceptor)
   Ubiquinone-8 [cytosol] + D-Glucose [extracellular space] + H2O [extracellular space] -> Ubiquinol-8 [cytosol] + D-Gluconate [extracellular space] + H+ [extracellular space]
   Genes: WP_079511556.1

6. Glucose dehydrogenase (ubiquinone-8 as acceptor) (periplasm)
   Ubiquinone-8 [cytosol] + D-Glucose [periplasm] + H2O [periplasm] -> Ubiquinol-8 [cytosol] + D-Gluconate [periplasm] + H+ [periplasm]
   Genes: WP_079511556.1 or WP_079512152.1 or WP_079512956.1

7. L-Lactate dehydrogenase (ubiquinone), EC 1.1.2.3
   L-Lactate + Ubiquinone-8 -> Pyruvate + Ubiquinol-8  (cytosol)
   Genes: WP_079510597.1

8. L-Lactate dehydrogenase (menaquinone), EC 1.1.2.3
   L-Lactate + Menaquinone 8 -> Menaquinol 8 + Pyruvate  (cytosol)
   Genes: WP_079510597.1

9. NADH dehydrogenase (menaquinone-8 & 0 protons)
   H+ + Menaquinone 8 + NADH -> Menaquinol 8 + NAD+  (cytosol)
   Genes: WP_079512608.1 or WP_079512737.1

10. NADH dehydrogenase (ubiquinone-8 )
   H+ + NADH + Ubiquinone-8 -> NAD+ + Ubiquinol-8  (cytosol)
   Genes: WP_079512608.1 or WP_079512737.1

11. NADPH Quinone Reductase (Ubiquinone-8)
   H+ + NADPH + Ubiquinone-8 -> NADP+ + Ubiquinol-8  (cytosol)
   Genes: WP_079512816.1

12. QRr
   H+ + NADPH + Ubiquinone -> NADP+ + Ubiquinol  (cytosol)
   Genes: WP_079512816.1

13. Thioredoxin reductase (NADPH), EC 1.8.1.9
   H+ + NADPH + Oxidized thioredoxin -> NADP+ + Reduced thioredoxin  (cytosol)
   Genes: WP_079511329.1 or WP_079511483.1 or WP_079512901.1 or WP_079513255.1 or WP_079513330.1 or (WP_079511329.1 and WP_079512901.1) or (WP_079511826.1 and WP_079512901.1) or (WP_079512901.1 and WP_079512989.1)

14. Glycerol-3-phosphate dehydrogenase (demethylmenaquinone-8), EC 1.1.99.5
   2-Demethylmenaquinone 8 + Glycerol 3-phosphate -> 2-Demethylmenaquinol 8 + Dihydroxyacetone phosphate  (cytosol)
   Genes: WP_079511344.1

15. Trimethylamine N-oxide reductase (demethylmenaquinol 8)
   2-Demethylmenaquinol 8 [cytosol] + H+ [extracellular space] + Trimethylamine N-oxide [extracellular space] -> 2-Demethylmenaquinone 8 [cytosol] + H2O [extracellular space] + Trimethylamine [extracellular space]

16. NADH dehydrogenase (demethylmenaquinone-8 & 0 protons)
   2-Demethylmenaquinone 8 + H+ + NADH -> 2-Demethylmenaquinol 8 + NAD+  (cytosol)
   Genes: WP_079512608.1 or WP_079512737.1

Genes: WP_079512843.1, WP_079511688.1, WP_079511701.1, WP_079511702.1, WP_079511344.1, WP_079511556.1, WP_079512152.1, WP_079512956.1, WP_079510597.1, WP_079512608.1, WP_079512737.1, WP_079512816.1, WP_079511329.1, WP_079511483.1, WP_079512901.1, WP_079513255.1, WP_079513330.1, WP_079511826.1, WP_079512989.1